N(7)-methylguanine-tRNA biosynthesis in Arthrobacter crystallopoietes BAB-32

Class: tRNA modification. Proteins placed by automatic annotation (unreviewed entries).

Member: tRNA (guanine(46)-N(7))-methyltransferase (EC 2.1.1.33). Genes: trmB (D477_015516, N1USF0)
  guanosine(46) in tRNA + S-adenosyl-L-methionine = N(7)-methylguanosine(46) in tRNA + S-adenosyl-L-homocysteine [RHEA:42708]
